Tetrahydrofolate interconversion in Brenneria alni

Class: One-carbon metabolism. Proteins placed by automatic annotation (unreviewed entries).

Member: glycine hydroxymethyltransferase (EC 2.1.2.1). Genes: glyA (BIY29_05850, A0A421DQQ0)
  (6R)-5,10-methylene-5,6,7,8-tetrahydrofolate + glycine + H2O = (6S)-5,6,7,8-tetrahydrofolate + L-serine [RHEA:15481]
Member: methylenetetrahydrofolate reductase (NADH) (EC 1.5.1.54); methylenetetrahydrofolate reductase [NAD(P)H] (EC 1.5.1.20). Genes: BIY29_04810 (A0A421DR78)
  (6S)-5-methyl-5,6,7,8-tetrahydrofolate + NAD(+) = (6R)-5,10-methylene-5,6,7,8-tetrahydrofolate + NADH + H(+) [RHEA:19821]
Member: methylenetetrahydrofolate dehydrogenase (NADP(+)) (EC 1.5.1.5); methenyltetrahydrofolate cyclohydrolase (EC 3.5.4.9). Genes: folD (BIY29_14180, A0A421DLB5)
  (6R)-5,10-methylene-5,6,7,8-tetrahydrofolate + NADP(+) = (6R)-5,10-methenyltetrahydrofolate + NADPH [RHEA:22812]
  (6R)-5,10-methenyltetrahydrofolate + H2O = (6R)-10-formyltetrahydrofolate + H(+) [RHEA:23700]
